Pathway: Ribosome - Vibrio ziniensis
KEGG pathway vzi03010
Organism: Vibrio ziniensis (Prokaryotes > Bacteria > other Gammaproteobacteria > Vibrio)
Genes are placed on KEGG's reference pathway by orthology. The organism may not use every step.
Only part of this genome's gene assignments is listed here.
Class: Genetic Information Processing > Translation

Genes:
rplA (G5S32_13525): large subunit ribosomal protein L1 [K02863]
rplJ (G5S32_13520): large subunit ribosomal protein L10 [K02864]
rplK (G5S32_13530): large subunit ribosomal protein L11 [K02867]
rplM (G5S32_12045): large subunit ribosomal protein L13 [K02871]
rplN (G5S32_01400): large subunit ribosomal protein L14 [K02874]
rplO (G5S32_01445): large subunit ribosomal protein L15 [K02876]
rplP (G5S32_01385): large subunit ribosomal protein L16 [K02878]
rplQ (G5S32_01480): large subunit ribosomal protein L17 [K02879]
rplR (G5S32_01430): large subunit ribosomal protein L18 [K02881]
rplS (G5S32_12070): large subunit ribosomal protein L19 [K02884]
rplB (G5S32_01365): large subunit ribosomal protein L2 [K02886]
rplT (G5S32_15655): large subunit ribosomal protein L20 [K02887]
rplU (G5S32_12840): large subunit ribosomal protein L21 [K02888]
rplV (G5S32_01375): large subunit ribosomal protein L22 [K02890]
rplW (G5S32_01360): large subunit ribosomal protein L23 [K02892]
rplX (G5S32_01405): large subunit ribosomal protein L24 [K02895]
rplY (G5S32_08350): large subunit ribosomal protein L25 [K02897]
rpmA (G5S32_12835): large subunit ribosomal protein L27 [K02899]
rpmB (G5S32_14135): large subunit ribosomal protein L28 [K02902]
rpmC (G5S32_01390): large subunit ribosomal protein L29 [K02904]
rplC (G5S32_01350): large subunit ribosomal protein L3 [K02906]
rpmD (G5S32_01440): large subunit ribosomal protein L30 [K02907]
rpmE (G5S32_00955): large subunit ribosomal protein L31 [K02909]
rpmF (G5S32_09885): large subunit ribosomal protein L32 [K02911]
rpmG (G5S32_14130): large subunit ribosomal protein L33 [K02913]
rpmH (G5S32_14880): large subunit ribosomal protein L34 [K02914]
rpmI (G5S32_15660): large subunit ribosomal protein L35 [K02916]
rpmJ (G5S32_01455): large subunit ribosomal protein L36 [K02919]
rpmJ (G5S32_03660): large subunit ribosomal protein L36 [K02919]
rplD (G5S32_01355): large subunit ribosomal protein L4 [K02926]
rplE (G5S32_01410): large subunit ribosomal protein L5 [K02931]
rplF (G5S32_01425): large subunit ribosomal protein L6 [K02933]
rplL (G5S32_13515): large subunit ribosomal protein L7/L12 [K02935]
rplI (G5S32_13230): large subunit ribosomal protein L9 [K02939]
rpsA (G5S32_04545): small subunit ribosomal protein S1 [K02945]
rpsJ (G5S32_01345): small subunit ribosomal protein S10 [K02946]
rpsK (G5S32_01465): small subunit ribosomal protein S11 [K02948]
rpsL (G5S32_13275): small subunit ribosomal protein S12 [K02950]
rpsM (G5S32_01460): small subunit ribosomal protein S13 [K02952]
rpsN (G5S32_01415): small subunit ribosomal protein S14 [K02954]
rpsO (G5S32_02720): small subunit ribosomal protein S15 [K02956]
rpsP (G5S32_12085): small subunit ribosomal protein S16 [K02959]
rpsQ (G5S32_01395): small subunit ribosomal protein S17 [K02961]
rpsR (G5S32_13235): small subunit ribosomal protein S18 [K02963]
rpsS (G5S32_01370): small subunit ribosomal protein S19 [K02965]
rpsB (G5S32_11255): small subunit ribosomal protein S2 [K02967]
rpsT (G5S32_02900): small subunit ribosomal protein S20 [K02968]
rpsU (G5S32_12310): small subunit ribosomal protein S21 [K02970]
rpsC (G5S32_01380): small subunit ribosomal protein S3 [K02982]
rpsD (G5S32_01470): small subunit ribosomal protein S4 [K02986]
rpsE (G5S32_01435): small subunit ribosomal protein S5 [K02988]
rpsF (G5S32_13245): small subunit ribosomal protein S6 [K02990]
rpsG (G5S32_13270): small subunit ribosomal protein S7 [K02992]
rpsH (G5S32_01420): small subunit ribosomal protein S8 [K02994]
rpsI (G5S32_12040): small subunit ribosomal protein S9 [K02996]
